A KEGG organism pathway
Organism: Anopheles arabiensis (Eukaryotes > Animals > Insects > Diptera)
Derived from the reference map by orthology, which does not show that the pathway is active here.

Reaction sequence 1
1) sn-Glycerol 3-phosphate => 1-Acyl-sn-glycerol 3-phosphate. sn-Glycerol 3-phosphate + Acyl-CoA <=> 1-Acyl-sn-glycerol 3-phosphate + CoA (R00851, EC 2.3.1.15). Catalysed by glycerol-3-phosphate O-acyltransferase 1/2: mino (120901437); glycerol-3-phosphate O-acyltransferase 3/4: Gpat4 (120908486).
2) 1-Acyl-sn-glycerol 3-phosphate => Phosphatidate. Phosphatidate + CoA <=> 1-Acyl-sn-glycerol 3-phosphate + Acyl-CoA (R02241, EC 2.3.1.51). Catalysed by lysophosphatidate acyltransferase: Agpat1 (120894063), 120899685, 120899686; lysophospholipid acyltransferase 1/2: oys (120897691); lysophosphatidic acid acyltransferase / lysophosphatidylinositol acyltransferase: 120895684.
3) Phosphatidate => 1,2-Diacyl-sn-glycerol. Phosphatidate + H2O <=> 1,2-Diacyl-sn-glycerol + Orthophosphate (R02239, EC 3.1.3.4). Catalysed by phospholipid phosphatase: 120894034, 120901367; phosphatidate phosphatase LPIN: Lpin (120898217); diacylglycerol diphosphate phosphatase / phosphatidate phosphatase: 120901387.
4) 1,2-Diacyl-sn-glycerol => Triacylglycerol. Triacylglycerol + CoA <=> 1,2-Diacyl-sn-glycerol + Acyl-CoA (R02251, EC 2.3.1.20). Catalysed by diacylglycerol O-acyltransferase 1: mdy (120900691).

Reaction sequence 2
1) Triacylglycerol => 1,2-Diacyl-sn-glycerol. Triacylglycerol + H2O <=> 1,2-Diacyl-sn-glycerol + Fatty acid (R02250, EC 3.1.1.3). Catalysed by pancreatic triacylglycerol lipase: 120895521, 120905796.
2) 1,2-Diacyl-sn-glycerol => 1-Acylglycerol. 1,2-Diacyl-sn-glycerol + H2O <=> 1-Acylglycerol + Fatty acid (R02687, EC 3.1.1.3). Catalysed by pancreatic triacylglycerol lipase: 120895521, 120905796.
3) 1-Acylglycerol => Glycerol. 1-Acylglycerol + H2O <=> Glycerol + Fatty acid (R01351, EC 3.1.1.23). Catalysed by abhydrolase domain-containing protein 16A: 120901613.

Further reactions
Glycerol => sn-Glycerol 3-phosphate. ATP + Glycerol <=> ADP + sn-Glycerol 3-phosphate (R00847, EC 2.7.1.30). Catalysed by glycerol kinase: 120893341, Gk1 (120898550), Gk2 (120898624).
1-Acylglycerol => 1-Acyl-sn-glycerol 3-phosphate. ATP + 1-Acylglycerol <=> ADP + 1-Acyl-sn-glycerol 3-phosphate (R02757, EC 2.7.1.94). Catalysed by acylglycerol kinase: Mulk (120893621).
1-Acylglycerol => 1,2-Diacyl-sn-glycerol. Acyl-CoA + 1-Acylglycerol <=> CoA + 1,2-Diacyl-sn-glycerol (R03755, EC 2.3.1.22). Catalysed by 2-acylglycerol O-acyltransferase 2: 120908379; DGAT1/2-independent enzyme synthesizing storage lipids: 120898288, 120898290.
1,2-Diacyl-sn-glycerol => Phosphatidate. ATP + 1,2-Diacyl-sn-glycerol <=> ADP + Phosphatidate (R02240, EC 2.7.1.107). Catalysed by diacylglycerol kinase (ATP): Dgk (120893592), Dgkepsilon (120895904), 120898494, rdgA (120905486), 120908557.
1-Acylglycerol => 1,2-Diacyl-sn-glycerol. 2,3-Dehydroacyl-CoA + 1-Acylglycerol <=> CoA + 1,2-Diacyl-sn-glycerol (R03756, EC 2.3.1.22). Catalysed by 2-acylglycerol O-acyltransferase 2: 120908379; DGAT1/2-independent enzyme synthesizing storage lipids: 120898288, 120898290.
Glycerol <=> D-Glyceraldehyde. Glycerol + NAD+ <=> D-Glyceraldehyde + NADH + H+ (R01036, EC 1.1.1.21). Catalysed by aldehyde reductase: 120899525, 120899526, 120899527, 120899529, 120899530, 120900128, 120903032.
D-Glyceraldehyde <=> D-Glycerate. D-Glyceraldehyde + NAD+ + H2O <=> D-Glycerate + NADH + H+ (R01752, EC 1.2.1.3). Catalysed by aldehyde dehydrogenase (NAD+): 120896082, 120902300, Aldh (120908490); aldehyde dehydrogenase family 7 member A1: Aldh7A1 (120905741).
D-Glycerate => 2-Phospho-D-glycerate. D-Glycerate + ATP <=> 2-Phospho-D-glycerate + ADP (R08572, EC 2.7.1.165). Catalysed by glycerate 2-kinase: 120900610.
Glycerol <=> D-Glyceraldehyde. Glycerol + NADP+ <=> D-Glyceraldehyde + NADPH + H+ (R01041, EC 1.1.1.2, 1.1.1.21). Catalysed by alcohol dehydrogenase (NADP+): 120897968; aldehyde reductase: 120899525, 120899526, 120899527, 120899529, 120899530, 120900128, 120903032.

Name of this pathway: Glycerolipid metabolism - Anopheles arabiensis
KEGG pathway aara00561
Class: Metabolism > Lipid metabolism

Modules complete in this genome
Acylglycerol degradation (M00098)
Triacylglycerol biosynthesis (M00089)
